Pathway: Caprolactam degradation - Dickeya aquatica
KEGG pathway daq00930
Organism: Dickeya aquatica (Prokaryotes > Bacteria > Enterobacteria > Dickeya)
Derived from the reference map by orthology, which does not show that the pathway is active here.
Class: Metabolism > Xenobiotics biodegradation and metabolism

[Reactions]
5-Carboxy-2-pentenoyl-CoA => (3S)-3-Hydroxyadipyl-CoA. 5-Carboxy-2-pentenoyl-CoA + H2O <=> (3S)-3-Hydroxyadipyl-CoA (R06942, EC 4.2.1.17). Catalysed by 3-hydroxyacyl-CoA dehydrogenase / enoyl-CoA hydratase / 3-hydroxybutyryl-CoA epimerase: fadJ (DAQ1742_01302); 3-hydroxyacyl-CoA dehydrogenase / enoyl-CoA hydratase / 3-hydroxybutyryl-CoA epimerase / enoyl-CoA isomerase: fadB (DAQ1742_00267).
(3S)-3-Hydroxyadipyl-CoA => 3-Oxoadipyl-CoA. (3S)-3-Hydroxyadipyl-CoA + NAD+ <=> 3-Oxoadipyl-CoA + NADH + H+ (R06941, EC 1.1.1.35). Catalysed by 3-hydroxyacyl-CoA dehydrogenase / enoyl-CoA hydratase / 3-hydroxybutyryl-CoA epimerase: fadJ; 3-hydroxyacyl-CoA dehydrogenase / enoyl-CoA hydratase / 3-hydroxybutyryl-CoA epimerase / enoyl-CoA isomerase: fadB.

[Compounds on the reference map, across all species]
Cyclohexanone; Cyclohexylamine; Cyclohexanol; 2-Hydroxycyclohexan-1-one; N-(6-Aminohexanoyl)-6-aminohexanoate; epsilon-Caprolactone; 3-Oxoadipyl-CoA; 6-Aminohexanoate; Cyclohexylsulfamate; 6-Hydroxyhexan-6-olide; trans-1,2-Cyclohexanediol; 1,8-Diazacyclotetradecane-2,9-dione; Adipate semialdehyde; 6-Hydroxyhexanoic acid; Adipate; Cyclohexane-1,2-dione; epsilon-Caprolactam; Cyclohexane; N-Cyclohexylformamide; Cyclohexyl isocyanide; cis-1,2-Cyclohexanediol; Adipyl-CoA; 5-Carboxy-2-pentenoyl-CoA; (3S)-3-Hydroxyadipyl-CoA; [N-(6-Aminohexanoyl)]n; 6-Aminohexanoate cyclic oligomer

[Related pathways]
Benzoate degradation
